A KEGG organism pathway
Organism: Eubacterium maltosivorans (Prokaryotes > Bacteria > Clostridia > Eubacterium)
Genes are placed on KEGG's reference pathway by orthology. The organism may not use every step.

[Reaction sequence 1]
1. Pantothenate => D-4'-Phosphopantothenate. ATP + Pantothenate <=> ADP + D-4'-Phosphopantothenate (R03018, EC 2.7.1.33). Catalysed by type III pantothenate kinase: CPZ25_009135.
2. D-4'-Phosphopantothenate => (R)-4'-Phosphopantothenoyl-L-cysteine. CTP + D-4'-Phosphopantothenate + L-Cysteine <=> CMP + Diphosphate + (R)-4'-Phosphopantothenoyl-L-cysteine (R04231, EC 6.3.2.5). Catalysed by phosphopantothenoylcysteine decarboxylase / phosphopantothenate---cysteine ligase: coaBC (CPZ25_003730).
3. (R)-4'-Phosphopantothenoyl-L-cysteine => Pantetheine 4'-phosphate. (R)-4'-Phosphopantothenoyl-L-cysteine <=> Pantetheine 4'-phosphate + CO2 (R03269, EC 4.1.1.36). Catalysed by phosphopantothenoylcysteine decarboxylase / phosphopantothenate---cysteine ligase: coaBC.
4. Pantetheine 4'-phosphate <=> Dephospho-CoA. ATP + Pantetheine 4'-phosphate <=> Diphosphate + Dephospho-CoA (R03035, EC 2.7.7.3). Catalysed by pantetheine-phosphate adenylyltransferase: CPZ25_006635.
5. Dephospho-CoA => CoA. ATP + Dephospho-CoA <=> ADP + CoA (R00130, EC 2.7.1.24). Catalysed by dephospho-CoA kinase: CPZ25_017530.

[Reaction sequence 2 (genes listed for only part of it)]
1. L-Valine <=> 3-Methyl-2-oxobutanoic acid. L-Valine + 2-Oxoglutarate <=> 3-Methyl-2-oxobutanoic acid + L-Glutamate (R01214, EC 2.6.1.42). Catalysed by branched-chain amino acid aminotransferase: CPZ25_012335.
2. 3-Methyl-2-oxobutanoic acid => 2-Dehydropantoate. 5,10-Methylenetetrahydrofolate + 3-Methyl-2-oxobutanoic acid + H2O <=> Tetrahydrofolate + 2-Dehydropantoate (R01226, EC 2.1.2.11). Catalysed by 3-methyl-2-oxobutanoate hydroxymethyltransferase: panB (CPZ25_018345).
3. 2-Dehydropantoate <=> (R)-Pantoate. (R)-Pantoate + NADP+ <=> 2-Dehydropantoate + NADPH + H+ (R02472, EC 1.1.1.169). Catalysed by 2-dehydropantoate 2-reductase: CPZ25_003850.
4. New starting compound: L-Aspartate => beta-Alanine. Reaction R00489. No gene is listed for this step.
5. (R)-Pantoate + beta-Alanine => Pantothenate. Reaction R02473. No gene is listed for this step.

[Further reactions]
  CoA + Apo-[acyl-carrier protein] => Acyl-carrier protein + Adenosine 3',5'-bisphosphate. CoA + Apo-[acyl-carrier protein] <=> Adenosine 3',5'-bisphosphate + Acyl-carrier protein (R01625, EC 2.7.8.-). Catalysed by 4'-phosphopantetheinyl transferase: CPZ25_002150, CPZ25_012055, CPZ25_014660.
  Pyruvate => (S)-2-Acetolactate. (S)-2-Acetolactate + CO2 <=> 2 Pyruvate (R00226, EC 2.2.1.6). Catalysed by acetolactate synthase I/II/III large subunit: ilvB (CPZ25_003035), ilvB (CPZ25_006015), ilvB (CPZ25_006615); acetolactate synthase I/III small subunit: CPZ25_006610.
  (S)-2-Acetolactate => (R)-2,3-Dihydroxy-3-methylbutanoate. (R)-2,3-Dihydroxy-3-methylbutanoate + NADP+ <=> (S)-2-Acetolactate + NADPH + H+ (R04439, EC 1.1.1.86). Catalysed by ketol-acid reductoisomerase: CPZ25_006045.
  (R)-2,3-Dihydroxy-3-methylbutanoate => 3-Methyl-2-oxobutanoic acid. (R)-2,3-Dihydroxy-3-methylbutanoate <=> 3-Methyl-2-oxobutanoic acid + H2O (R04441, EC 4.2.1.9). Catalysed by dihydroxy-acid dehydratase: ilvD (CPZ25_006020), CPZ25_013365.
  5,6-Dihydrouracil => 3-Ureidopropionate. 5,6-Dihydrouracil + H2O <=> 3-Ureidopropionate (R02269, EC 3.5.2.2). Catalysed by dihydropyrimidinase: hydA (CPZ25_004585).
  Pantetheine => Pantetheine 4'-phosphate. ATP + Pantetheine <=> ADP + Pantetheine 4'-phosphate (R02971, EC 2.7.1.33). Catalysed by type III pantothenate kinase: CPZ25_009135.
  N-((R)-Pantothenoyl)-L-cysteine => (R)-4'-Phosphopantothenoyl-L-cysteine. ATP + N-((R)-Pantothenoyl)-L-cysteine <=> ADP + (R)-4'-Phosphopantothenoyl-L-cysteine (R04391, EC 2.7.1.33). Catalysed by type III pantothenate kinase: CPZ25_009135.

[Compounds on the reference map, across all species]
CoA; Pyruvate; L-Aspartate; Adenosine 3',5'-bisphosphate; L-Cysteine; beta-Alanine; Uracil; 3-Methyl-2-oxobutanoic acid; L-Valine; Acyl-carrier protein; 5,6-Dihydrouracil; (R)-Pantoate; Spermine; Pantetheine; Pantothenate; Dephospho-CoA; 2-Dehydropantoate; (R)-4-Dehydropantoate; (R)-3,3-Dimethylmalate; Pantetheine 4'-phosphate; 3-Ureidopropionate; D-4'-Phosphopantothenate; Apo-[acyl-carrier protein]; N-((R)-Pantothenoyl)-L-cysteine; (R)-2,3-Dihydroxy-3-methylbutanoate; (R)-4'-Phosphopantothenoyl-L-cysteine; 3-Aminopropanal; Pantothenol; (S)-2-Acetolactate; (R)-4-Phosphopantoate

The pathway described above: Pantothenate and CoA biosynthesis - Eubacterium maltosivorans
KEGG pathway emt00770
Class: Metabolism > Metabolism of cofactors and vitamins

[Modules complete in this genome]
  Valine/isoleucine biosynthesis, pyruvate => valine / 2-oxobutanoate => isoleucine (M00019)
  Coenzyme A biosynthesis, pantothenate => CoA (M00120)

[Related pathways]
  Glycolysis / Gluconeogenesis; Pyrimidine metabolism; Alanine, aspartate and glutamate metabolism; Cysteine and methionine metabolism; Arginine and proline metabolism; beta-Alanine metabolism; Propanoate metabolism
